Fatty acids biosynthesis in Ferroplasma acidarmanus Fer1

Genome GCF_000152265.2 (Thermoplasmatota); 5 of 15 orthologous groups present.

- FabG, 3-oxoacyl-[acyl-carrier-protein] reductase (COG1028; EC 1.1.1.100): FACI_RS00475 (WP_009886116.1, 258 aa), FACI_RS00980 (WP_048074111.1, 253 aa), FACI_RS01580 (WP_048074025.1, 235 aa), FACI_RS02450 (WP_009886523.1, 253 aa), FACI_RS02860 (WP_009886611.1, 261 aa), FACI_RS03050 (WP_009886650.1, 255 aa), FACI_RS03850 (WP_009886811.1, 277 aa), FACI_RS07595 (WP_009887560.1, 261 aa), FACI_RS08555 (WP_009887756.1, 239 aa), FACI_RS08765 (WP_305805743.1, 263 aa), FACI_RS09710 (WP_009886190.1, 234 aa)
- PaaJ, Acetyl-CoA acetyltransferase (COG0183; EC 2.3.1.9): FACI_RS01600 (WP_009886345.1, 387 aa), FACI_RS01615 (WP_009886348.1, 393 aa), FACI_RS03255 (WP_238553359.1, 419 aa), FACI_RS05095 (WP_238553345.1, 390 aa), FACI_RS07645 (WP_009887571.1, 391 aa), FACI_RS08565 (WP_009887758.1, 363 aa), FACI_RS10170 (WP_009886073.1, 50 aa)
- FadB, 3-hydroxyacyl-CoA dehydrogenase (COG1250; EC 1.1.1.35): FACI_RS07635 (WP_009887569.1, 642 aa), FACI_RS08730 (WP_009887798.1, 316 aa), FACI_RS08850 (WP_009887840.1, 289 aa)
- CaiD, Enoyl-CoA hydratase/carnithine racemase (COG1024; EC 4.2.1.17;EC 4.2.1.149): FACI_RS01775 (WP_009886380.1, 249 aa), FACI_RS01855 (WP_009886397.1, 255 aa), FACI_RS04055 (WP_009886853.1, 254 aa), FACI_RS07635 (WP_009887569.1, 642 aa)
- CaiA, Acyl-CoA dehydrogenase (COG1960; EC 1.3.99.-): FACI_RS01740 (WP_019841363.1, 548 aa), FACI_RS03260 (WP_019841462.1, 380 aa), FACI_RS03820 (WP_009886805.1, 385 aa), FACI_RS07650 (WP_009887572.1, 359 aa), FACI_RS07655 (WP_009887573.1, 328 aa), FACI_RS08145 (WP_009887673.1, 377 aa)
Not found in this genome: AccA (COG0825), AccB (COG0511), AccC (COG0439), AccD (COG0777), FabD (COG0331), FabH (COG0332), FabA (COG0764), FabI (COG0623), FabB (COG0304), AcpP (COG0236)
